A KEGG organism pathway
Organism: Streptomyces huasconensis (Prokaryotes > Bacteria > Actinomycetota > Streptomyces)
Projected from a reference pathway through KEGG orthologs, so not all of it need apply to this organism.

Interactions and regulation (reference wiring, genes placed by orthology):
- Key: -> activation, -| inhibition, => induced expression, =| repressed expression, --- binding, -+- dissociation, ..> indirect effect, -/- lost interaction, ... state change.
- J2N69_26130 [iscS]/J2N69_09295 [iscS] -> J2N69_27950 [TST]/J2N69_17155 [TST]
- J2N69_13290 [moaD]/J2N69_16615 [moaD]/J2N69_17170 [moaD] --- moeZ
- J2N69_13290 [moaD]/J2N69_16615 [moaD]/J2N69_17170 [moaD] -> J2N69_24650 [MOCS2B]
- J2N69_26130 [iscS]/J2N69_09295 [iscS] -> moeZ

Genes:
- J2N69_26130: cysteine desulfurase [K04487; EC 2.8.1.7]
- J2N69_09295: aminotransferase class V-fold PLP-dependent enzyme [K04487; EC 2.8.1.7]
- J2N69_27950: sulfurtransferase [K01011; EC 2.8.1.1, 2.8.1.2]
- J2N69_17155: sulfurtransferase [K01011; EC 2.8.1.1, 2.8.1.2]
- mnmA (J2N69_26140): tRNA 2-thiouridine(34) synthase MnmA [K00566; EC 2.8.1.13]
- J2N69_24650: molybdenum cofactor biosynthesis protein MoaE [K03635; EC 2.8.1.12]
- moaA (J2N69_07465): GTP 3',8-cyclase MoaA [K03639; EC 4.1.99.22]
- J2N69_13290: MoaD/ThiS family protein [K03636]
- J2N69_16615: MoaD/ThiS family protein [K03636]
- J2N69_17170: MoaD/ThiS family protein [K03636]
- moeZ (J2N69_24525): adenylyltransferase/sulfurtransferase MoeZ [K21147; EC 2.7.7.80, 2.7.7.-, 2.8.1.11, 2.8.1.-]
- moaC (J2N69_14880): cyclic pyranopterin monophosphate synthase MoaC [K03637; EC 4.6.1.17]
- thiS (J2N69_09055): sulfur carrier protein ThiS [K03154]
- J2N69_13285: cysteine synthase [K21148; EC 2.5.1.113]
- J2N69_13310: M67 family metallopeptidase [K21140; EC 3.13.1.6]

The pathway described above: Sulfur relay system - Streptomyces huasconensis
KEGG pathway shk04122
Class: Genetic Information Processing > Folding, sorting and degradation

Ubiquitin and ubiquitin-like proteins (Ubls) are signalling messengers that control many cellular functions, such as cell proliferation, apoptosis, and DNA repair. It is suggested that Ub-protein modification evolved from prokaryotic sulfurtransfer systems. Molybdenum cofactor (Moco) and thiamin are sulfur-containing cofactors whose biosynthesis includes a key sulfur transfer step that uses unique sulfur carrier proteins, MoaD and ThiS. Ubiquitin, MoaD, and ThiS are all structurally related proteins whose C-termini are activated through adenylation by homologous E1-like enzymes. s2T biosynthesis may share similar chemistry with Moco and thiamin synthesis. In Saccharomyces cerevisiae, Urm1 and Uba4 function as part of a ubl protein conjugation system, though they have sequence homology to bacterial sulfur-transfer enzymes and the ability to function in sulfur transfer.
